# RNA processing > RNA modification > pseudouridylation > tRNA pseudouridine synthase (TruB)

Organism: Malus domestica
Source: MapMan bin assignment (PLAZA 5.0)

Genes assigned to this bin (1):
- MD17G1022100

Identifier: 16.5.3.2
Parent bin: RNA processing > RNA modification > pseudouridylation
